Organism: Oropetium thomaeum
Source: MapMan bin assignment (PLAZA 5.0)

Genes assigned to this bin (10):
Ot_Chr3_g18711, Ot_Chr1_g19014, Ot_Chr4_gn35332, Ot_Chr2_g17684, Ot_Chr5_gn36101, Ot_Chr9_gn39684, Ot_Chr1_gn31384, Ot_Chr1_gn31383, Ot_Chr6_g01449, Ot_Chr4_gn35019

MapMan bin: Protein modification > phosphorylation > TKL protein kinase superfamily > protein kinase (LRR-VII)
Identifier: 18.4.1.7
Parent bin: Protein modification > phosphorylation > TKL protein kinase superfamily
